PSMC6
Organism: Homo sapiens
Evidence: text mining, prediction, high-throughput screens or automatic expansion of pathway diagrams; not curated as such by hand
Identifier: P62333
Protein name: 26S proteasome regulatory subunit 10B

Text-mined or predicted regulation:
1. TFAP2A (Transcription factor AP-2-alpha) induces transcription of PSMC6 [ExTRI; PMID 11007955, 19089912]
2. TP53 (Cellular tumor antigen p53) induces transcription of PSMC6 [ExTRI; PMID 11007955, 11751459]
3. ATF2 (Cyclic AMP-dependent transcription factor ATF-2) induces transcription of PSMC6 [ExTRI; PMID 24069158]
4. CEBPB (CCAAT/enhancer-binding protein beta) induces transcription of PSMC6 [ExTRI; PMID 11267658]
5. FOS (Protein c-Fos) induces transcription of PSMC6 [ExTRI; PMID 24069158]
6. HIF1A (Hypoxia-inducible factor 1-alpha) induces transcription of PSMC6 [ExTRI; PMID 11007955]
7. JUN (Transcription factor Jun) induces transcription of PSMC6 [ExTRI; PMID 24069158]
8. Transcription factors without a cited paper, each regulates transcription of PSMC6: E2F1 [RegNetwork, TRED, DoRothEA confidence D]; ETS1, FOXA1, GATA2, GATA3, TFAP2C [PAZAR, DoRothEA confidence D]; STAT1 [ARACNe-GTEx, PAZAR, DoRothEA confidence D]